Organism: Secale cereale

Inferred computationally, by protein orthology, from the curated rice pathway; names of forms and residue numbers follow that pathway's proteins.

Steps (the source gives no order; links and order are inferred where one step's product is used by another):

1. Auxin efflux transport (plasma membrane)
Inputs: IAA(-) [cytosol]
Outputs: IAA(-) [periplasmic space]
Catalysed by: (PIN) Auxin efflux transporter [plasma membrane], auxin efflux transmembrane transporter activity
Where:
  IAA(-) = indole-3-acetate
  (PIN) Auxin efflux transporter = any of SECCE4Rv1G0230650, SECCE2Rv1G0064430, SECCE3Rv1G0184180
Followed by: step 2

2. Auxin influx transport (plasma membrane)
Inputs: IAA(-) [periplasmic space]
Outputs: IAA(-) [cytosol]
Catalysed by: Homologues of YSL15 [plasma membrane], iron-nicotianamine transmembrane transporter activity
Where:
  Homologues of YSL15 = any of SECCE6Rv1G0400380, SECCE6Rv1G0400390
Followed by: step 1

Members (5): SECCE2Rv1G0064430, SECCE3Rv1G0184180, SECCE4Rv1G0230650, SECCE6Rv1G0400380, SECCE6Rv1G0400390

Name of the pathway: Polar auxin transport
Plant Reactome R-SCR-8858053; GO: auxin polar transport (GO:0009926)

Part of: Auxin transport; Root gravitropism